# Glycerophospholipid metabolism - Planococcus faecalis
KEGG pathway pfae00564
Organism: Planococcus faecalis (Prokaryotes > Bacteria > Bacilli > Planococcus)
The steps and any description are KEGG's general ones. This genome's genes are matched to them by orthology.
Class: Metabolism > Lipid metabolism

Phosphatidylethanolamine (PE) biosynthesis, PA => PS => PE (module M00093, complete in this genome)
1) Phosphatidate => CDP-diacylglycerol. CTP + Phosphatidate <=> Diphosphate + CDP-diacylglycerol (R01799, EC 2.7.7.41). Catalysed by phosphatidate cytidylyltransferase: AJGP001_11290.
2) CDP-diacylglycerol => Phosphatidylserine. CDP-diacylglycerol + L-Serine <=> CMP + Phosphatidylserine (R01800, EC 2.7.8.8). Catalysed by CDP-diacylglycerol---serine O-phosphatidyltransferase: AJGP001_07470.
3) Phosphatidylserine => Phosphatidylethanolamine. Phosphatidylserine <=> Phosphatidylethanolamine + CO2 (R02055, EC 4.1.1.65). Catalysed by phosphatidylserine decarboxylase: AJGP001_07475.

Further reactions
  1,2-Diacyl-sn-glycerol => Phosphatidate. ATP + 1,2-Diacyl-sn-glycerol <=> ADP + Phosphatidate (R02240, EC 2.7.1.107). Catalysed by diacylglycerol kinase (ATP): AJGP001_04720.
  sn-Glycero-3-phosphocholine => sn-Glycerol 3-phosphate + Choline. sn-Glycero-3-phosphocholine + H2O <=> Choline + sn-Glycerol 3-phosphate (R01030, EC 3.1.4.46). Catalysed by glycerophosphoryl diester phosphodiesterase: AJGP001_03585, AJGP001_04295, AJGP001_07995, AJGP001_11815, AJGP001_14375.
  sn-Glycerol 3-phosphate <=> Glycerone phosphate. sn-Glycerol 3-phosphate + NAD+ <=> Glycerone phosphate + NADH + H+ (R00842, EC 1.1.1.94). Catalysed by glycerol-3-phosphate dehydrogenase (NAD(P)+): AJGP001_10410.
  1-Acyl-sn-glycerol 3-phosphate => Phosphatidate. Phosphatidate + CoA <=> 1-Acyl-sn-glycerol 3-phosphate + Acyl-CoA (R02241, EC 2.3.1.51). Catalysed by 1-acyl-sn-glycerol-3-phosphate acyltransferase: AJGP001_09305, AJGP001_10430.
  sn-Glycerol 1-phosphate => Heptaprenylglyceryl phosphate. sn-Glycerol 1-phosphate + all-trans-Heptaprenyl diphosphate <=> Heptaprenylglyceryl phosphate + Diphosphate (R12699, EC 2.5.1.-). Catalysed by heptaprenylglyceryl phosphate synthase: AJGP001_04680.
  Heptaprenylglycerol => Diacetylheptaprenylglycerol. Heptaprenylglycerol + 2 Acetyl-CoA <=> Diacetylheptaprenylglycerol + 2 CoA (R12701, EC 2.3.1.-). Catalysed by heptaprenylglycerol acetyltransferase: AJGP001_05505.
  sn-Glycerol 3-phosphate <=> Glycerone phosphate. sn-Glycerol 3-phosphate + NADP+ <=> Glycerone phosphate + NADPH + H+ (R00844, EC 1.1.1.94). Catalysed by glycerol-3-phosphate dehydrogenase (NAD(P)+): AJGP001_10410.
  sn-Glycerol 3-phosphate <=> Glycerone phosphate. sn-Glycerol 3-phosphate + FAD <=> Glycerone phosphate + FADH2 (R00848, EC 1.1.5.3). Catalysed by glycerol-3-phosphate dehydrogenase: AJGP001_13025.
  sn-Glycerol 3-phosphate => 1-Acyl-sn-glycerol 3-phosphate. Acyl phosphate + sn-Glycerol 3-phosphate <=> 1-Acyl-sn-glycerol 3-phosphate + Orthophosphate (R12241, EC 2.3.1.275). Catalysed by acyl phosphate:glycerol-3-phosphate acyltransferase: AJGP001_08215, AJGP001_14360, AJGP001_14560.
  sn-Glycero-3-phosphoethanolamine => Ethanolamine + sn-Glycerol 3-phosphate. sn-Glycero-3-phosphoethanolamine + H2O <=> Ethanolamine + sn-Glycerol 3-phosphate (R01470, EC 3.1.4.46). Catalysed by glycerophosphoryl diester phosphodiesterase: AJGP001_03585, AJGP001_04295, AJGP001_07995, AJGP001_11815, AJGP001_14375.
  CDP-diacylglycerol => Phosphatidylglycerophosphate. CDP-diacylglycerol + sn-Glycerol 3-phosphate <=> CMP + Phosphatidylglycerophosphate (R01801, EC 2.7.8.5). Catalysed by CDP-diacylglycerol---glycerol-3-phosphate 3-phosphatidyltransferase: AJGP001_11125.
  Phosphatidylglycerophosphate => Phosphatidylglycerol. Phosphatidylglycerophosphate + H2O <=> Phosphatidylglycerol + Orthophosphate (R02029, EC 3.1.3.27). Catalysed by phosphatidylglycerophosphatase: AJGP001_07480.
  Phosphatidylglycerol => Cardiolipin. 2 Phosphatidylglycerol <=> Cardiolipin + Glycerol (R07390, EC 2.7.8.-). Catalysed by cardiolipin synthase A/B: AJGP001_02565.

Other genes on the map
  AJGP001_06190: lysophospholipase [K01048; EC 3.1.1.5]

Modules complete in this genome
  Phosphatidylethanolamine (PE) biosynthesis, PA => PS => PE (M00093)
